1-deoxy-D-xylulose 5-phosphate biosynthesis in Hymenobacter daecheongensis DSM 21074

Class: Metabolic intermediate biosynthesis. Proteins placed by automatic annotation (unreviewed entries).

Sub-pathway: 1-deoxy-D-xylulose 5-phosphate from D-glyceraldehyde 3-phosphate and pyruvate
Step 1 of 1: 1-deoxy-D-xylulose-5-phosphate synthase (EC 2.2.1.7). Genes: dxs (SAMN02745146_3766, A0A1M6LHR4)
  D-glyceraldehyde 3-phosphate + pyruvate + H(+) = 1-deoxy-D-xylulose 5-phosphate + CO2 [RHEA:12605]
